Organism: Xenorhabdus szentirmaii DSM 16338. Proteins placed by automatic annotation (unreviewed entries).

Sub-pathway: D-glyceraldehyde 3-phosphate and glycerone phosphate from D-glucose
Step 2 of 4: glucose-6-phosphate isomerase (EC 5.3.1.9). Genes: pgi (XSR1_150084, W1ITC0)
  alpha-D-glucose 6-phosphate = beta-D-fructose 6-phosphate [RHEA:11816]
Step 3 of 4: 6-phosphofructokinase (EC 2.7.1.11). Genes: pfkA (XSR1_40149, W1J3T9)
  beta-D-fructose 6-phosphate + ATP = beta-D-fructose 1,6-bisphosphate + ADP + H(+) [RHEA:16109]
Step 4 of 4: fructose-bisphosphate aldolase (EC 4.1.2.13). Genes: fba (XSR1_260035, W1IZ97)
  beta-D-fructose 1,6-bisphosphate = D-glyceraldehyde 3-phosphate + dihydroxyacetone phosphate [RHEA:14729]

Sub-pathway: D-glyceraldehyde 3-phosphate from glycerone phosphate
Step 1 of 1: triose-phosphate isomerase (EC 5.3.1.1). Genes: tpiA (XSR1_40151, W1J064)
  D-glyceraldehyde 3-phosphate = dihydroxyacetone phosphate [RHEA:18585]

Sub-pathway: pyruvate from D-glyceraldehyde 3-phosphate
Step 2 of 5: phosphoglycerate kinase (EC 2.7.2.3). Genes: pgk (XSR1_260036, W1IWS5)
  (2R)-3-phosphoglycerate + ATP = (2R)-3-phospho-glyceroyl phosphate + ADP [RHEA:14801]
Step 3 of 5: phosphoglycerate mutase (2,3-diphosphoglycerate-dependent) (EC 5.4.2.11); phosphoglycerate mutase (2,3-diphosphoglycerate-independent) (EC 5.4.2.12). Genes: gpmA (XSR1_290052, W1IX99), gpmB (XSR1_30211, W1IXZ6)
  (2R)-2-phosphoglycerate = (2R)-3-phosphoglycerate [RHEA:15901]
Step 4 of 5: phosphopyruvate hydratase (EC 4.2.1.11). Genes: eno (XSR1_80087, W1J4A1)
  (2R)-2-phosphoglycerate = phosphoenolpyruvate + H2O [RHEA:10164]
Step 5 of 5: pyruvate kinase (EC 2.7.1.40). Genes: pykF (XSR1_10271, W1ISL3), pykA (XSR1_470007, W1J161)
  pyruvate + ATP = phosphoenolpyruvate + ADP + H(+) [RHEA:18157]

Pathway: glycolysis (carbohydrate degradation) in Xenorhabdus szentirmaii DSM 16338.
